One subsystem of EMBL GEMs Nitrococcus mobilis Nb 231, a genome-scale metabolic model of Nitrococcus mobilis Nb 231: 59 reactions and 27 genes.
The model file names no subsystems; reactions are grouped by the subsystem or pathway that their identifiers have in BiGG, VMH, KEGG or MetaCyc, so a group may be only a fragment of its pathway.

reaction | equation | compartment | EC | gene rule | PMID
Acyl-CoA dehydrogenase (butanoyl-CoA) | Butanoyl-CoA + FAD <-> Crotonoyl-CoA + FADH2 | cytosol | 1.3.99.3 | WP_005004114.1 or WP_084766404.1 | -
3-hydroxyacyl-CoA dehydratase (3-hydroxybutanoyl-CoA) | (S)-3-Hydroxybutanoyl-CoA <-> Crotonoyl-CoA + H2O | cytosol | 4.2.1.55 | WP_005003813.1 or WP_040662193.1 | -
Acyl-CoA dehydrogenase (hexanoyl-CoA) | FAD + Hexanoyl-CoA (n-C6:0CoA) <-> FADH2 + Trans-Hex-2-enoyl-CoA | cytosol | 1.3.99.3 | WP_005004114.1 or WP_084766404.1 | -
3-hydroxyacyl-CoA dehydratase (3-hydroxyhexanoyl-CoA) | (S)-3-Hydroxyhexanoyl-CoA <-> H2O + Trans-Hex-2-enoyl-CoA | cytosol | 4.2.1.74 | WP_005003813.1 or WP_005003954.1 or WP_040662193.1 | -
Acyl-CoA dehydrogenase (octanoyl-CoA) | FAD + Octanoyl-CoA (n-C8:0CoA) <-> FADH2 + Trans-Oct-2-enoyl-CoA | cytosol | 1.3.99.3 | WP_084766404.1 | -
3-hydroxyacyl-CoA dehydratase (3-hydroxyoctanoyl-CoA) | (S)-3-Hydroxyoctanoyl-CoA <-> H2O + Trans-Oct-2-enoyl-CoA | cytosol | 4.2.1.74 | WP_005003813.1 or WP_005003954.1 or WP_040662193.1 | -
Acyl-CoA dehydrogenase (dodecanoyl-CoA) | Dodecanoyl-CoA (n-C12:0CoA) + FAD -> Trans-Dodec-2-enoyl-CoA + FADH2 | cytosol | 1.3.99.3 | WP_084766404.1 | -
3-hydroxyacyl-CoA dehydratase (3-hydroxydodecanoyl-CoA) | (S)-3-Hydroxydodecanoyl-CoA <-> Trans-Dodec-2-enoyl-CoA + H2O | cytosol | 4.2.1.74 | WP_005003813.1 or WP_040662193.1 | -
Acyl-CoA dehydrogenase (tetradecanoyl-CoA) | FAD + Tetradecanoyl-CoA (n-C14:0CoA) <-> FADH2 + Trans-Tetradec-2-enoyl-CoA | cytosol | 1.3.99.3 | WP_084766404.1 | -
3-cis-2-trans-enoyl-CoA isomerase | Tetradecenoyl-CoA (n-C14:1CoA) <-> Trans-Tetradec-2-enoyl-CoA | cytosol | 5.3.3.8 | WP_005003428.1 | -
3-hydroxyacyl-CoA dehydratase (3-hydroxytetradecanoyl-CoA) | (S)-3-Hydroxytetradecanoyl-CoA <-> H2O + Trans-Tetradec-2-enoyl-CoA | cytosol | 4.2.1.74 | WP_005003813.1 or WP_005003954.1 or WP_040662193.1 | -
Acyl-CoA dehydrogenase (octadecanoyl-CoA) | FAD + Stearoyl-CoA (n-C18:0CoA) <-> FADH2 + Trans-Octadec-2-enoyl-CoA | cytosol | - | WP_084766404.1 | -
3-cis-2-trans-enoyl-CoA isomerase | Octadecenoyl-CoA (n-C18:1CoA) <-> Trans-Octadec-2-enoyl-CoA | cytosol | 5.3.3.8 | WP_005003428.1 | -
3-hydroxyacyl-CoA dehydratase (3-hydroxyoctadecanoyl-CoA) | (S)-3-Hydroxyoctadecanoyl-CoA <-> H2O + Trans-Octadec-2-enoyl-CoA | cytosol | 4.2.1.134 | WP_005003813.1 | -
3-cis-2-trans-enoyl-CoA isomerase | Hexadecenoyl-CoA (n-C16:1CoA) <-> Trans-Hexadec-2-enoyl-CoA | cytosol | 5.3.3.8 | WP_005003428.1 | -
Acyl-CoA dehydrogenase (hexadecanoyl-CoA) | FAD + Palmitoyl-CoA (n-C16:0CoA) <-> FADH2 + Trans-Hexadec-2-enoyl-CoA | cytosol | 1.3.99.3 | WP_084766404.1 | -
3-hydroxyacyl-CoA dehydratase (3-hydroxyhexadecanoyl-CoA) | (S)-3-Hydroxyhexadecanoyl-CoA <-> H2O + Trans-Hexadec-2-enoyl-CoA | cytosol | 4.2.1.74 | WP_005003813.1 or WP_005003954.1 or WP_040662193.1 | -
Acetyl-CoA C-acetyltransferase | 2 Acetyl-CoA <-> Acetoacetyl-CoA + CoA | cytosol | 2.3.1.9 | WP_005000836.1 or WP_005001145.1 or WP_005002403.1 or WP_005002572.1 or WP_005003811.1 | -
3-hydroxyacyl-CoA dehydrogenase (acetoacetyl-CoA) | Acetoacetyl-CoA + H+ + NADH <-> (S)-3-Hydroxybutanoyl-CoA + NAD+ | cytosol | 1.1.1.35 | WP_005003813.1 | -
3-hydroxyacyl-CoA dehydrogenase (acetoacetyl-CoA) | (S)-3-Hydroxybutanoyl-CoA + NAD+ -> Acetoacetyl-CoA + H+ + NADH | cytosol | 1.1.1.35 | WP_005003428.1 or WP_005003813.1 | -
3-ketoacyl-CoA thiolase | Acetoacetyl-CoA + CoA -> 2 Acetyl-CoA | cytosol | 2.3.1.9 | WP_005003811.1 | -
Acetyl-CoA C-acyltransferase (butanoyl-CoA) (r) | Acetyl-CoA + Butanoyl-CoA <-> 3-Oxohexanoyl-CoA + CoA | cytosol | 2.3.1.9 | WP_005000836.1 or WP_005001145.1 or WP_005002572.1 or WP_005003811.1 | -
3-hydroxyacyl-CoA dehydrogenase (3-oxohexanoyl-CoA) | 3-Oxohexanoyl-CoA + H+ + NADH <-> (S)-3-Hydroxyhexanoyl-CoA + NAD+ | cytosol | 1.1.1.35 | WP_005000838.1 or WP_005003813.1 | -
3-hydroxyacyl-CoA dehydrogenase (3-oxohexanoyl-CoA) | (S)-3-Hydroxyhexanoyl-CoA + NAD+ -> 3-Oxohexanoyl-CoA + H+ + NADH | cytosol | 1.1.1.35 | WP_005003428.1 or WP_005003813.1 | -
Acetyl-CoA C-acyltransferase (hexanoyl-CoA) (r) | Acetyl-CoA + Hexanoyl-CoA (n-C6:0CoA) <-> 3-Oxooctanoyl-CoA + CoA | cytosol | 2.3.1.9 | WP_005000836.1 or WP_005002572.1 or WP_005003811.1 | -
3-hydroxyacyl-CoA dehydrogenase (3-oxooctanoyl-CoA) | 3-Oxooctanoyl-CoA + H+ + NADH <-> (S)-3-Hydroxyoctanoyl-CoA + NAD+ | cytosol | 1.1.1.35 | WP_005000838.1 or WP_005003813.1 | -
3-hydroxyacyl-CoA dehydrogenase (3-oxooctanoyl-CoA) | (S)-3-Hydroxyoctanoyl-CoA + NAD+ -> 3-Oxooctanoyl-CoA + H+ + NADH | cytosol | 1.1.1.35 | WP_005003428.1 or WP_005003813.1 | -
Acetyl-CoA C-acyltransferase (octanoyl-CoA) (r) | Acetyl-CoA + Octanoyl-CoA (n-C8:0CoA) <-> 3-Oxodecanoyl-CoA + CoA | cytosol | 2.3.1.9 | WP_005000836.1 or WP_005002572.1 or WP_005003811.1 | -
3-hydroxyacyl-CoA dehydrogenase (3-oxodecanoyl-CoA) | 3-Oxodecanoyl-CoA + H+ + NADH <-> (S)-3-Hydroxydecanoyl-CoA + NAD+ | cytosol | 1.1.1.35 | WP_005000838.1 or WP_005003813.1 | -
3-hydroxyacyl-CoA dehydratase (3-hydroxydecanoyl-CoA) | (S)-3-Hydroxydecanoyl-CoA <-> Trans-Dec-2-enoyl-CoA + H2O | cytosol | 4.2.1.74 | WP_005003813.1 or WP_005003954.1 or WP_040662193.1 | -
Acyl-CoA dehydrogenase (decanoyl-CoA) | Decanoyl-CoA (n-C10:0CoA) + FAD <-> Trans-Dec-2-enoyl-CoA + FADH2 | cytosol | 1.3.99.3 | WP_084766404.1 | -
3-hydroxyacyl-CoA dehydrogenase (3-oxodecanoyl-CoA) | (S)-3-Hydroxydecanoyl-CoA + NAD+ -> 3-Oxodecanoyl-CoA + H+ + NADH | cytosol | 1.1.1.35 | WP_005003428.1 or WP_005003813.1 | -
Acetyl-CoA C-acyltransferase (dodecanoyl-CoA) (r) | Acetyl-CoA + Dodecanoyl-CoA (n-C12:0CoA) <-> 3-Oxotetradecanoyl-CoA + CoA | cytosol | 2.3.1.9 | WP_005000836.1 or WP_005002572.1 or WP_005003811.1 | -
3-hydroxyacyl-CoA dehydrogenase (3-oxotetradecanoyl-CoA) | 3-Oxotetradecanoyl-CoA + H+ + NADH <-> (S)-3-Hydroxytetradecanoyl-CoA + NAD+ | cytosol | 1.1.1.35 | WP_005000838.1 or WP_005003813.1 | -
3-hydroxyacyl-CoA dehydrogenase (3-oxotetradecanoyl-CoA) | (S)-3-Hydroxytetradecanoyl-CoA + NAD+ -> 3-Oxotetradecanoyl-CoA + H+ + NADH | cytosol | 1.1.1.35 | WP_005003428.1 or WP_005003813.1 | -
Acetyl-CoA C-acyltransferase (tetradecanoyl-CoA) (r) | Acetyl-CoA + Tetradecanoyl-CoA (n-C14:0CoA) <-> 3-Oxohexadecanoyl-CoA + CoA | cytosol | 2.3.1.9 | WP_005000836.1 or WP_005002572.1 or WP_005003811.1 | -
3-hydroxyacyl-CoA dehydrogenase (3-oxohexadecanoyl-CoA) | 3-Oxohexadecanoyl-CoA + H+ + NADH <-> (S)-3-Hydroxyhexadecanoyl-CoA + NAD+ | cytosol | 1.1.1.35 | WP_005000838.1 or WP_005003813.1 | -
3-hydroxyacyl-CoA dehydrogenase (3-oxohexadecanoyl-CoA) | (S)-3-Hydroxyhexadecanoyl-CoA + NAD+ -> 3-Oxohexadecanoyl-CoA + H+ + NADH | cytosol | 1.1.1.35 | WP_005003428.1 or WP_005003813.1 | -
Acetyl-CoA acyltransferase (hexadecanoyl-CoA), (r) | 3-Oxooctadecanoyl-CoA + CoA <-> Acetyl-CoA + Palmitoyl-CoA (n-C16:0CoA) | cytosol | - | WP_005002572.1 or WP_005003811.1 | -
Acetyl-CoA carboxylase | Acetyl-CoA + ATP + Bicarbonate -> ADP + H+ + Malonyl-CoA + Phosphate | cytosol | 6.4.1.2 | WP_005002612.1 and WP_005002613.1 and WP_040662728.1 and WP_040662779.1 | -
Malonyl-CoA-ACP transacylase | Acyl carrier protein + Malonyl-CoA <-> CoA + Malonyl-[acyl-carrier protein] | cytosol | 2.3.1.86 | WP_005005022.1 or (WP_005005022.1 and WP_005005024.1) | -
Fatty acid biosynthesis (n-C12:0) | Acetoacetyl-ACP + 14 H+ + 4 Malonyl-[acyl-carrier protein] + 10 NADPH -> 4 Acyl carrier protein + 4 CO2 + Dodecanoyl-ACP (n-C12:0ACP) + 5 H2O + 10 NADP+ | cytosol | - | (WP_004999134.1 and WP_004999493.1 and WP_005004537.1 and WP_005005023.1) or (WP_004999134.1 and WP_005004537.1 and WP_005005023.1 and WP_005005025.1) or (WP_004999492.1 and WP_004999493.1 and WP_005004537.1 and WP_005005023.1) or (WP_004999492.1 and WP_005004537.1 and WP_005005023.1 and WP_005005025.1) | -
Acetyl-CoA ACP transacylase | Acyl carrier protein + Acetyl-CoA <-> Acetyl-ACP + CoA | cytosol | 2.3.1.86 | WP_004999493.1 or WP_005002232.1 or WP_040662598.1 or (WP_005005024.1 and WP_040662598.1) | -
Beta-ketoacyl-ACP synthase | Acetyl-ACP + H+ + Malonyl-[acyl-carrier protein] -> Acyl carrier protein + Acetoacetyl-ACP + CO2 | cytosol | 2.3.1.86 | WP_004999493.1 or WP_005002232.1 or WP_005005025.1 | -
Fatty acid biosynthesis (n-C14:0) | Acetoacetyl-ACP + 17 H+ + 5 Malonyl-[acyl-carrier protein] + 12 NADPH -> 5 Acyl carrier protein + 5 CO2 + 6 H2O + Myristoyl-ACP (n-C14:0ACP) + 12 NADP+ | cytosol | - | (WP_004999134.1 and WP_004999493.1 and WP_005004537.1 and WP_005005023.1) or (WP_004999134.1 and WP_005004537.1 and WP_005005023.1 and WP_005005025.1) or (WP_004999492.1 and WP_004999493.1 and WP_005004537.1 and WP_005005023.1) or (WP_004999492.1 and WP_005004537.1 and WP_005005023.1 and WP_005005025.1) | -
Fatty acid biosynthesis (n-C14:1) | Acetoacetyl-ACP + 16 H+ + 5 Malonyl-[acyl-carrier protein] + 11 NADPH -> 5 Acyl carrier protein + 5 CO2 + 6 H2O + 11 NADP+ + Cis-tetradec-7-enoyl-[acyl-carrier protein] (n-C14:1) | cytosol | - | WP_004999134.1 and WP_004999492.1 and WP_004999493.1 and WP_005004537.1 and WP_005005023.1 | -
Fatty acid biosynthesis (n-C16:0) | Acetoacetyl-ACP + 20 H+ + 6 Malonyl-[acyl-carrier protein] + 14 NADPH -> 6 Acyl carrier protein + 6 CO2 + 7 H2O + 14 NADP+ + Palmitoyl-ACP (n-C16:0ACP) | cytosol | - | (WP_004999134.1 and WP_004999493.1 and WP_005004537.1 and WP_005005023.1) or (WP_004999134.1 and WP_005004537.1 and WP_005005023.1 and WP_005005025.1) or (WP_004999492.1 and WP_004999493.1 and WP_005004537.1 and WP_005005023.1) or (WP_004999492.1 and WP_005004537.1 and WP_005005023.1 and WP_005005025.1) | -
Fatty acid biosynthesis (n-C16:1) | Acetoacetyl-ACP + 19 H+ + 6 Malonyl-[acyl-carrier protein] + 13 NADPH -> 6 Acyl carrier protein + 6 CO2 + 7 H2O + Cis-hexadec-9-enoyl-[acyl-carrier protein] (n-C16:1) + 13 NADP+ | cytosol | - | WP_004999134.1 and WP_004999492.1 and WP_004999493.1 and WP_005004537.1 and WP_005005023.1 | -
Fatty acid biosynthesis (n-C18:1) | Acetoacetyl-ACP + 22 H+ + 7 Malonyl-[acyl-carrier protein] + 15 NADPH -> 7 Acyl carrier protein + 7 CO2 + 8 H2O + 15 NADP+ + Cis-octadec-11-enoyl-[acyl-carrier protein] (n-C18:1) | cytosol | - | WP_004999134.1 and WP_004999492.1 and WP_004999493.1 and WP_005004537.1 and WP_005005023.1 and WP_005005025.1 | -
3-hydroxy-myristoyl-ACP synthesis | Dodecanoyl-ACP (n-C12:0ACP) + 2 H+ + Malonyl-[acyl-carrier protein] + NADPH -> (R)-3-Hydroxytetradecanoyl-[acyl-carrier protein] + Acyl carrier protein + CO2 + NADP+ | cytosol | - | (WP_004999493.1 and WP_005005023.1) or (WP_005005023.1 and WP_005005025.1) | -
Beta-ketoacyl-ACP synthase (2) | Acetyl-CoA + H+ + Malonyl-[acyl-carrier protein] -> Acetoacetyl-ACP + CO2 + CoA | cytosol | 2.3.1.180 | WP_005002232.1 or WP_040662598.1 | -
Malonyl-ACP decarboxylase | H+ + Malonyl-[acyl-carrier protein] -> Acetyl-ACP + CO2 | cytosol | 4.1.1.87 | WP_004999493.1 or WP_005002232.1 | -
Acetyl-CoA C-acyltransferase (decanoyl-CoA) (r) | 3-Oxododecanoyl-CoA + CoA -> Acetyl-CoA + Decanoyl-CoA (n-C10:0CoA) | cytosol | 2.3.1.9 | WP_005000836.1 or WP_005002572.1 or WP_005003811.1 | -
CDP-Diacylglycerol pyrophostatase (Ecoli) | H2O + 0.02 CDPdiacylglycerol (E coli) -> CMP + 2 H+ + 0.02 Phosphatidate (E.coli) | cytosol | - | - | -
CDP-Diacylglycerol synthetase (Ecoli) | CTP + H+ + 0.02 Phosphatidate (E.coli) <-> Diphosphate + 0.02 CDPdiacylglycerol (E coli) | cytosol | - | WP_040661531.1 | -
3-hydroxyacyl-CoA dehydrogenase (3-oxododecanoyl-CoA) | 3-Oxododecanoyl-CoA + H+ + NADH <-> (S)-3-Hydroxydodecanoyl-CoA + NAD+ | cytosol | 1.1.1.35 | WP_005000838.1 or WP_005003813.1 | -
3-hydroxyacyl-CoA dehydrogenase (3-oxododecanoyl-CoA) | (S)-3-Hydroxydodecanoyl-CoA + NAD+ -> 3-Oxododecanoyl-CoA + H+ + NADH | cytosol | 1.1.1.35 | WP_005003428.1 or WP_005003813.1 | -
3-hydroxyacyl-CoA dehydrogenase (3-oxooctadecanoyl-CoA), peroxisomal | 3-Oxooctadecanoyl-CoA + H+ + NADH <-> (S)-3-Hydroxyoctadecanoyl-CoA + NAD+ | cytosol | 1.1.1.35 | WP_005003813.1 | -
3-hydroxyacyl-CoA dehydrogenase (3-oxooctadecanoyl-CoA) | (S)-3-Hydroxyoctadecanoyl-CoA + NAD+ -> 3-Oxooctadecanoyl-CoA + H+ + NADH | cytosol | 1.1.1.35 | WP_005003428.1 or WP_005003813.1 | -

Genes: WP_005000836.1, WP_005001145.1, WP_005002403.1, WP_005002572.1, WP_005003811.1, WP_005002612.1, WP_005002613.1, WP_040662728.1, WP_040662779.1, WP_005004114.1, WP_084766404.1, WP_004999493.1, WP_005002232.1, WP_040662598.1, WP_005005024.1, WP_004999134.1, WP_005004537.1, WP_005005023.1, WP_005005025.1, WP_004999492.1, WP_005003428.1, WP_040661531.1, WP_005003813.1, WP_040662193.1, WP_005003954.1, WP_005000838.1, WP_005005022.1

Subsystem: Membrane Lipid Metabolism